Hexose metabolism in Moschus moschiferus

Class: Carbohydrate metabolism. Proteins placed by automatic annotation (unreviewed entries).

Member: aldose 1-epimerase (EC 5.1.3.3). Genes: GALM (A0A8C6DXT1)
  alpha-D-glucose = beta-D-glucose [RHEA:10264]
  alpha-D-galactose = beta-D-galactose [RHEA:28675]
Member: hexokinase (EC 2.7.1.1); glucokinase (EC 2.7.1.2). Genes: HK2 (A0A8C6CL21), HK3 (A0A8C6E6U4), HKDC1 (A0A8C6FZ80), HK1 (A0A8C6FZA7)
  D-glucose + ATP = D-glucose 6-phosphate + ADP + H(+) [RHEA:17825]
  a D-hexose + ATP = a D-hexose 6-phosphate + ADP + H(+) [RHEA:22740]
  D-fructose + ATP = D-fructose 6-phosphate + ADP + H(+) [RHEA:16125]
Member: hexokinase (EC 2.7.1.1); glucokinase (EC 2.7.1.2). Genes: GCK (A0A8C6DGY2)
  D-glucose + ATP = D-glucose 6-phosphate + ADP + H(+) [RHEA:17825]
  a D-hexose + ATP = a D-hexose 6-phosphate + ADP + H(+) [RHEA:22740]
  D-fructose + ATP = D-fructose 6-phosphate + ADP + H(+) [RHEA:16125]
  D-mannose + ATP = D-mannose 6-phosphate + ADP + H(+) [RHEA:11028]
